# Two-component system - Clostridium acetobutylicum EA 2018
KEGG pathway cay02020
Organism: Clostridium acetobutylicum EA 2018 (Prokaryotes > Bacteria > Clostridia > Clostridium)
The steps and any description are KEGG's general ones. This genome's genes are matched to them by orthology.
Class: Environmental Information Processing > Signal transduction

Interactions and regulation (reference wiring, genes placed by orthology):
- Key: -> activation, -| inhibition, => induced expression, =| repressed expression, --- binding, -+- dissociation, ..> indirect effect, -/- lost interaction, ... state change.
- Orthophosphate is linked to CEA_G1714 [phoR] (relation type not given)
- CEA_G1714 [phoR] -> CEA_G1713 [phoB1] (phosphorylation)
- CEA_G3669 [cssS] -> CEA_G3670 [cssR] (phosphorylation)
- CEA_G3670 [cssR] => CEA_G2447 [degP]/CEA_G3222 [degP]
- Potassium cation -> kdpD
- kdpD -> kdpE (phosphorylation)
- kdpE => kdpA; kdpB; kdpC
- CEA_G3434 [ydfH] -> CEA_G3433 [ydfI] (phosphorylation)
- CEA_G3433 [ydfI] => CEA_G3435 [ydfJ]
- rpoN => CEA_G2117 [pilA]
- CEA_G0230 [braS] -> CEA_G0229 [braR] (phosphorylation)
- CEA_G0229 [braR] => CEA_G0231 [bceA]; CEA_G0232 [bceB]
- the complex of cheA/CEA_G2234 [cheA] + CEA_G0121 [mcp] group (CEA_G0121 [mcp], CEA_G0256 [mcp], CEA_G0454 [mcp], CEA_G0555 [mcp], CEA_G0816 [mcp], CEA_G0826 [mcp], CEA_G0921 [mcp], CEA_G1401 [mcp], CEA_G1594 [mcp], CEA_G1615 [mcp], CEA_G2560 [mcp], CEA_G2626 [mcp], CEA_G2754 [mcp], CEA_G2755 [mcp], CEA_G2772 [mcp], CEA_G2782 [mcp], CEA_G2811 [mcp], CEA_G2829 [mcp], CEA_G3355 [mcp], CEA_G3400 [mcp], CEA_G3480 [mcp], CEA_G3515 [mcp], CEA_G3695 [mcp]) + cheW/CEA_G2231 [cheW]/CEA_G2238 [cheW] -> cheY/CEA_G0118 [cheY]/CEA_G2232 [cheY]; cheB; chev (phosphorylation)
- cheB -| CEA_G0121 [mcp] group (demethylation)
- cheR/CEA_G2235 [cheR] -> CEA_G0121 [mcp] group (methylation)
- CEA_G3522 [nisR] => CEA_G3522 [nisR]
- CEA_G0080 [agrC] -> agrA (phosphorylation)
- flgm -| sigD

Genes:
- CEA_G1714: Sensory histidine kinase (with HAMP and PAS domains) [K07636; EC 2.7.13.3]
- CEA_G1713: Response regulator (CheY-like receiver domain and DNA-binding HTH domain) [K07658]
- CEA_G1718: Periplasmic phosphate-binding protein [K02040]
- CEA_G3669: Membrane associated sensory histidine kinase [K07650; EC 2.7.13.3]
- CEA_G3670: Response regulator (CheY-like receiver domain and HTH-type DNA-binding domain) [K07770]
- CEA_G2447: HtrA-like serine protease (with PDZ domain) [K04771; EC 3.4.21.107]
- CEA_G3222: Periplasmic trypsin-like serine protease (with PDZ domain), HtrA subfamily [K04771; EC 3.4.21.107]
- CEA_G1570: Flagellin [K02406]
- CEA_G1648: Flagellin [K02406]
- CEA_G2181: Flagellin family protein [K02406]
- hag (CEA_G2217): putative hook-associated protein, flagellin family [K02406]
- sigD (CEA_G2157): Sigma factor of SigD/WhiG family [K02405]
- CEA_G0313: Chemotaxis motility protein A, gene motA [K02556]
- motA (CEA_G1859): flagellar motor protein MotA [K02556]
- kdpD (CEA_G3685): Sensor protein KdpD (ATPase containing sensor domain and histidine kinase domain) [K07646; EC 2.7.13.3]
- kdpE (CEA_G3684): KDP operon transcriptional regulatory protein KdpE (CheY-like receiver domain and HTH-type DNA-binding domain) [K07667]
- kdpA (CEA_G3689): potassium-transporting ATPase subunit [K01546]
- kdpB (CEA_G3688): potassium-transporting ATPase subunit [K01547; EC 7.2.2.6]
- kdpC (CEA_G3687): K+-transporting ATPase, c chain [K01548]
- CEA_G3224: Response regulator (CheY-like receiver domain and HTH-type DNA-binding domain) [K07775]
- sacB1 (CEA_G1784): Levansucrase [K00692; EC 2.4.1.10]
- dnaA (CEA_G0001): chromosomal replication initiation protein [K02313]
- CEA_G0231: ABC transporter, ATP-binding protein [K11631]
- CEA_G0232: permease [K11632]
- CEA_G0230: Sensory transduction histidine kinase [K19081; EC 2.7.13.3]
- CEA_G0229: Response regulator (CheY-like receiver domain and HTH DNA-binding domain) [K19082]
- CEA_G2448: Membrane associatehistidine kinase with HAMP domain [K18345; EC 2.7.13.3]
- CEA_G3299: D-alanyl-D-alanine carboxypeptidase family hydrolase, YODJ [K07260; EC 3.4.17.14]
- CEA_G3522: Response regulator (CheY-like receiver domain and HTH-type DNA-binding domain) [K20488]
- CEA_G2085: Spo0A protein, (CheY-like receiver domain and HTH-type DNA binding domain) [K07699]
- CEA_G3504: anaerobic C4-dicarboxylate transporter [K07792]
- CEA_G1683: Response regulator (CheY-like receiver domain and DNA-binding HTH domain) [K07705]
- CEA_G3557: Na+ ABC transporter (ATP-binding protein), NATA [K09697; EC 7.2.2.4]
- natB (CEA_G3556): Na+ ABC transporter, NATB [K09696]
- agrB (CEA_G0078): putative accessory gene regulator protein [K07813]
- CEA_G0080: Histidine kinase-like ATPase [K07706; EC 2.7.13.3]
- agrA (CEA_G0082): Accessory gene regulator protein [K07707]
- csrA (CEA_G2223): Carbon storage regulator, csrA [K03563]
- CEA_G3434: Membrane associated, signal transduction histidine kinase-like ATPase [K11623; EC 2.7.13.3]
- CEA_G3433: Response regulator (CheY-like receiver domain and HTH-type DNA-binding domain) [K11624]
- CEA_G3435: Membrane export protein [K11625]
- CEA_G1996: ATPase [K02283; EC 7.4.2.8]
- nrgB (CEA_G0693): Nitrogen regulatory protein PII, gene nrgB [K04751]
- glnA (CEA_G2667): Glutamine synthetase type III [K01915; EC 6.3.1.2]
- ctfa (CEA_P0161): Butyrate-acetoacetate COA-transferase subunit [K01034; EC 2.8.3.8, 2.8.3.9]
- ctfb (CEA_P0162): Butyrate-acetoacetate COA-transferase subunit [K01035; EC 2.8.3.8, 2.8.3.9]
- CEA_G2880: acetyl-CoA acetyltransferase [K00626; EC 2.3.1.9]
- thil (CEA_P0077): acetyl-CoA acetyltransferase [K00626; EC 2.3.1.9]
- rpoN (CEA_G0718): RNA polymerase factor sigma-54 [K03092]
- CEA_G2117: General secretion pathway protein, pilin family [K02650]
- mbhs (CEA_P0140): Periplasmic hydrogenase small subunit, dehydrogenase [K06282; EC 1.12.99.6]
- mbhl (CEA_P0141): Periplasmic hydrogenase large subunit, dehydrogenase [K06281; EC 1.12.99.6]
- cheR (CEA_G0122): Chemotaxis protein methyltransferase (cheR) [K00575; EC 2.1.1.80]
- CEA_G2235: Chemotaxis protein methyltransferase, cheR [K00575; EC 2.1.1.80]
- CEA_G0121: Membrane-associated methyl-accepting chemotaxis protein with HAMP domain [K03406]
- CEA_G0256: Methyl-accepting chemotaxis protein [K03406]
- CEA_G0454: Methyl-accepting chemotaxis protein [K03406]
- CEA_G0555: Methyl-accepting chemotaxis protein [K03406]
- CEA_G0816: Methyl-accepting chemotaxis protein [K03406]
- CEA_G0826: Methyl-accepting chemotaxis protein [K03406]
- CEA_G0921: Methyl-accepting chemotaxis protein, contains HAMP domain [K03406]
- CEA_G1401: Membrane associated chemotaxis sensory transducer protein (MSP domain and HAMP domain) [K03406]
- CEA_G1594: Methyl-accepting chemotaxis-like protein (chemotaxis sensory transducer) [K03406]
- CEA_G1615: Methyl-accepting chemotaxis-like protein (chemotaxis sensory transducer) [K03406]
- CEA_G2560: putative membrane-associated methyl-accepting chemotaxis protein fused to HAMP domain [K03406]
- CEA_G2626: Membrane associated methyl-chemotaxis protein, HAMP domain containing protein [K03406]
- CEA_G2754: Membrane associated methyl-accepting chemotaxis protein [K03406]
- CEA_G2755: Membrane associated methyl-accepting chemotaxis protein (with HAMP domain) [K03406]
- CEA_G2772: Membrane assosiated methyl-accepting chemotaxis protein with HAMP domain [K03406]
- CEA_G2782: Methyl-accepting chemotaxis protein with HAMP domain [K03406]
- CEA_G2811: Membrane associated methyl-accepting chemotaxis protein [K03406]
- CEA_G2829: Methyl-accepting chemotaxis protein [K03406]
- CEA_G3355: Membrane associated methyl-accepting chemotaxis protein with HAMP domain [K03406]
- CEA_G3400: Membrane associated methyl-accepting chemotaxis protein (with HAMP domain) [K03406]
- CEA_G3480: Methyl-accepting chemotaxis protein [K03406]
- CEA_G3515: Membrane associated methyl-accepting chemotaxis protein with HAMP domain [K03406]
- CEA_G3695: Membrane-associated methyl-accepting chemotaxis protein with HAMP domain [K03406]
- cheW (CEA_G0120): Chemotaxis protein cheW [K03408]
- CEA_G2231: Chemotaxis signal transduction protein CheW [K03408]
- CEA_G2238: Chemotaxis protein CheW [K03408]
- cheA (CEA_G0119): Chemotaxis protein cheA [K03407; EC 2.7.13.3]
- CEA_G2234: Chemotaxis histidine kinase, CheA (contains CheW-like adaptor domain) [K03407; EC 2.7.13.3]
- CEA_G0118: Conserved hypothetical protein [K03413]
- cheY (CEA_G0123): Chemotaxis respons regulator (cheY) [K03413]
- CEA_G2232: Chemotaxis signal receiving protein CheY [K03413]
- cheB (CEA_G2236): Chemotaxis protein CheB, (CheY-like receiver domain and methylesterase domain) [K03412; EC 3.1.1.61, 3.5.1.44]
- chev (CEA_G1246): Chemotaxis protein CheV [K03415]
- CEA_P0081: CRP (cyclic AMP receptor protein) regulatory protein [K10914]
- CEA_G3288: Chey-like receiver domain containing protein [K07719]
- CEA_G2881: UDP-N-acetylglucosamine 2-epimerase [K01791; EC 5.1.3.14]
- CEA_G3070: UDP-N-acetylglucosamine 2-epimerase [K01791; EC 5.1.3.14]
- CEA_G3376: Pectin methylesterase [K01051; EC 3.1.1.11]
- CEA_G0575: Dockerin domain protein [K01179; EC 3.2.1.4]
- CEA_G0717: Endo-1,4-beta glucanase (fused to two ricin-B-like domains) [K01179; EC 3.2.1.4]
- CEA_G0836: Endoglucanase family 5 [K01179; EC 3.2.1.4]
- CEA_G0837: Endoglucanase family 5 [K01179; EC 3.2.1.4]
- CEA_G0924: putative non-processive endoglucanase family 5, secreted [K01179; EC 3.2.1.4]
- CEA_G0925: putative non-processive endoglucanase family 9, secreted [K01179; EC 3.2.1.4]
- flgm (CEA_G2228): Regulator of flagellin synthesis, FLGM [K02398]
